Organism: Eucalyptus grandis
Source: MapMan bin assignment (MapMan 3, Phytozome 201)

Subgroup 1 (1):
threonine

MapMan bin: amino acid metabolism > synthesis > aspartate family > threonine
Identifier: 13.1.3.2
Parent bin: amino acid metabolism > synthesis > aspartate family
Child terms with annotated genes: amino acid metabolism > synthesis > aspartate family > threonine (1)
